L-valine biosynthesis in [Ruminococcus] lactaris ATCC 29176

Class: Amino-acid biosynthesis. Proteins placed by automatic annotation (unreviewed entries).

Sub-pathway: L-valine from pyruvate
Step 1 of 4: acetolactate synthase (EC 2.2.1.6). Genes: ilvB (RUMLAC_00527, B5CM53), ilvN (RUMLAC_01762, B5CQL5), ilvB (RUMLAC_02417, B5CSF7), ilvN (RUMLAC_02418, B5CSF8)
  2 pyruvate + H(+) = (2S)-2-acetolactate + CO2 [RHEA:25249]
Step 2 of 4: ketol-acid reductoisomerase (NADP(+)) (EC 1.1.1.86); ketol-acid reductoisomerase [NAD(P)(+)] (EC 1.1.1.383). Genes: ilvC (RUMLAC_01763, B5CQL6)
  (2R)-2,3-dihydroxy-3-methylbutanoate + NADP(+) = (2S)-2-acetolactate + NADPH + H(+) [RHEA:22068]
  (2R,3R)-2,3-dihydroxy-3-methylpentanoate + NADP(+) = (S)-2-ethyl-2-hydroxy-3-oxobutanoate + NADPH + H(+) [RHEA:13493]
Step 3 of 4: dihydroxy-acid dehydratase (EC 4.2.1.9). Genes: ilvD (RUMLAC_00528, B5CM54)
  (2R)-2,3-dihydroxy-3-methylbutanoate = 3-methyl-2-oxobutanoate + H2O [RHEA:24809]
  (2R,3R)-2,3-dihydroxy-3-methylpentanoate = (S)-3-methyl-2-oxopentanoate + H2O [RHEA:27694]
Step 4 of 4: branched-chain-amino-acid transaminase (EC 2.6.1.42). Genes: ilvE (RUMLAC_01375, B5CPI1)
  L-isoleucine + 2-oxoglutarate = (S)-3-methyl-2-oxopentanoate + L-glutamate [RHEA:24801]
  L-valine + 2-oxoglutarate = 3-methyl-2-oxobutanoate + L-glutamate [RHEA:24813]
  L-leucine + 2-oxoglutarate = 4-methyl-2-oxopentanoate + L-glutamate [RHEA:18321]
